KCTD12
Organism: Homo sapiens

Predicted complexes listed under this subunit:
- KCTD16, KCTD12 [hu.MAP3]
- PRR5, KCTD16, KCTD12 [hu.MAP3]
- PRR5, GIMAP1, KCTD12 [hu.MAP3]
- PRR5, KCTD16, GIMAP1, KCTD12, ZFP69B [hu.MAP3]